A KEGG organism pathway
Organism: Metallosphaera hakonensis JCM 8857 = DSM 7519 (Prokaryotes > Archaea > Thermoproteota > Metallosphaera)
Derived from the reference map by orthology, which does not show that the pathway is active here.

Reactions
* L-Selenocysteine => L-Alanine + Hydrogen selenide. L-Selenocysteine + Reduced acceptor <=> Hydrogen selenide + L-Alanine + Acceptor (R03599, EC 4.4.1.16). Catalysed by cysteine desulfurase / selenocysteine lyase: DFR87_03440.
* L-Selenocysteine => L-Selenocystathionine. O-Phosphorylhomoserine + L-Selenocysteine <=> L-Selenocystathionine + Orthophosphate (R04944, EC 2.5.1.48). Catalysed by cystathionine gamma-synthase: DFR87_03110.
* Selenohomocysteine => L-Selenomethionine. Selenohomocysteine + 5-Methyltetrahydropteroyltri-L-glutamate <=> L-Selenomethionine + Tetrahydropteroyltri-L-glutamate (R09365, EC 2.1.1.14). Catalysed by 5-methyltetrahydropteroyltriglutamate--homocysteine methyltransferase: DFR87_07290, DFR87_07295.
* L-Selenomethionine => Selenomethionyl-tRNA(Met). ATP + L-Selenomethionine + tRNA(Met) <=> AMP + Diphosphate + Selenomethionyl-tRNA(Met) (R04773, EC 6.1.1.10). Catalysed by methionyl-tRNA synthetase: DFR87_08945.
* L-Selenocysteine => L-Selenocystathionine. O-Succinyl-L-homoserine + L-Selenocysteine <=> L-Selenocystathionine + Succinate (R04946, EC 2.5.1.48). Catalysed by cystathionine gamma-synthase: DFR87_03110.
* Selenite => Hydrogen selenide. Hydrogen selenide + 3 NADP+ + 3 H2O <=> Selenite + 3 NADPH + 5 H+ (R03596, EC 1.8.1.9). Catalysed by thioredoxin reductase (NADPH): trxB (DFR87_02890).
* Methylselenic acid => Methaneselenol. 2 NADPH + 2 H+ + Methylselenic acid <=> 2 NADP+ + 2 H2O + Methaneselenol (R09372, EC 1.8.1.9). Catalysed by thioredoxin reductase (NADPH): trxB.

The pathway described above: Selenocompound metabolism - Metallosphaera hakonensis JCM 8857 = DSM 7519
KEGG pathway mhk00450
Class: Metabolism > Metabolism of other amino acids
